KEGG_ASPARTATE_CARBAMOYLTRANSFERASE_CATALYTIC_SUBUNIT
Populus trichocarpa, PlantGSEA

aspartate carbamoyltransferase catalytic subunit

Genes (1):
Potri.001G357200
